# gene23561-v1.0-hybrid targets

Organism: Fragaria vesca
Source: PlantRegMap
Method: promoter scan with the factor's binding motif, no further support

Genes with the motif in their promoter (662):
gene17502-v1.0-hybrid, gene13858-v1.0-hybrid, gene22015-v1.0-hybrid, gene18146-v1.0-hybrid, gene32173-v1.0-hybrid, gene19250-v1.0-hybrid, gene14344-v1.0-hybrid, gene22492-v1.0-hybrid, gene24209-v1.0-hybrid, gene14260-v1.0-hybrid, gene26354-v1.0-hybrid, gene00151-v1.0-hybrid, gene27919-v1.0-hybrid, gene18700-v1.0-hybrid, gene19606-v1.0-hybrid, gene25968-v1.0-hybrid, gene25986-v1.0-hybrid, gene00655-v1.0-hybrid, gene04336-v1.0-hybrid, gene12013-v1.0-hybrid, gene27192-v1.0-hybrid, gene12323-v1.0-hybrid, gene12430-v1.0-hybrid, gene27481-v1.0-hybrid, gene17130-v1.0-hybrid,
gene30189-v1.0-hybrid, gene18416-v1.0-hybrid, gene14918-v1.0-hybrid, gene19607-v1.0-hybrid, gene05931-v1.0-hybrid, gene28584-v1.0-hybrid, gene04358-v1.0-hybrid, gene11334-v1.0-hybrid, gene33818-v1.0-hybrid, gene28756-v1.0-hybrid, gene24723-v1.0-hybrid, gene32196-v1.0-hybrid, gene28449-v1.0-hybrid, gene18183-v1.0-hybrid, gene01262-v1.0-hybrid, gene11085-v1.0-hybrid, gene09695-v1.0-hybrid, gene25144-v1.0-hybrid, gene15161-v1.0-hybrid, gene14638-v1.0-hybrid, gene22709-v1.0-hybrid, gene07957-v1.0-hybrid, gene21159-v1.0-hybrid, gene06621-v1.0-hybrid, gene30134-v1.0-hybrid,
gene30300-v1.0-hybrid, gene21143-v1.0-hybrid, gene20408-v1.0-hybrid, gene08326-v1.0-hybrid, gene17188-v1.0-hybrid, gene09938-v1.0-hybrid, gene15224-v1.0-hybrid, gene11671-v1.0-hybrid, gene15718-v1.0-hybrid, gene01479-v1.0-hybrid, gene04172-v1.0-hybrid, gene11552-v1.0-hybrid, gene25169-v1.0-hybrid, gene14250-v1.0-hybrid, gene02661-v1.0-hybrid, gene17195-v1.0-hybrid, gene20123-v1.0-hybrid, gene15117-v1.0-hybrid, gene21509-v1.0-hybrid, gene10319-v1.0-hybrid, gene10823-v1.0-hybrid, gene27937-v1.0-hybrid, gene00195-v1.0-hybrid, gene20342-v1.0-hybrid, gene25047-v1.0-hybrid,
gene08138-v1.0-hybrid, gene12934-v1.0-hybrid, gene18300-v1.0-hybrid, gene05007-v1.0-hybrid, gene29486-v1.0-hybrid, gene01437-v1.0-hybrid, gene13638-v1.0-hybrid, gene23157-v1.0-hybrid, gene01018-v1.0-hybrid, gene01126-v1.0-hybrid, gene00634-v1.0-hybrid, gene25587-v1.0-hybrid, gene26182-v1.0-hybrid, gene07587-v1.0-hybrid, gene05165-v1.0-hybrid, gene00894-v1.0-hybrid, gene13714-v1.0-hybrid, gene08032-v1.0-hybrid, gene32490-v1.0-hybrid, gene08539-v1.0-hybrid, gene23254-v1.0-hybrid, gene26920-v1.0-hybrid, gene15456-v1.0-hybrid, gene14917-v1.0-hybrid, gene11106-v1.0-hybrid,
gene10588-v1.0-hybrid, gene21792-v1.0-hybrid, gene27766-v1.0-hybrid, gene04222-v1.0-hybrid, gene06836-v1.0-hybrid, gene21188-v1.0-hybrid, gene30302-v1.0-hybrid, gene29907-v1.0-hybrid, gene16499-v1.0-hybrid, gene18415-v1.0-hybrid, gene16539-v1.0-hybrid, gene30790-v1.0-hybrid, gene02723-v1.0-hybrid, gene08964-v1.0-hybrid, gene04333-v1.0-hybrid, gene30435-v1.0-hybrid, gene17432-v1.0-hybrid, gene30465-v1.0-hybrid, gene14399-v1.0-hybrid, gene01868-v1.0-hybrid, gene13458-v1.0-hybrid, gene07346-v1.0-hybrid, gene33850-v1.0-hybrid, gene27799-v1.0-hybrid, gene34746-v1.0-hybrid,
gene35003-v1.0-hybrid, gene31567-v1.0-hybrid, gene14973-v1.0-hybrid, gene26001-v1.0-hybrid, gene03949-v1.0-hybrid, gene20032-v1.0-hybrid, gene26921-v1.0-hybrid, gene15801-v1.0-hybrid, gene14251-v1.0-hybrid, gene25422-v1.0-hybrid, gene00293-v1.0-hybrid, gene16094-v1.0-hybrid, gene17056-v1.0-hybrid, gene22201-v1.0-hybrid, gene26557-v1.0-hybrid, gene11484-v1.0-hybrid, gene28070-v1.0-hybrid, gene12334-v1.0-hybrid, gene12168-v1.0-hybrid, gene04862-v1.0-hybrid, gene11684-v1.0-hybrid, gene08378-v1.0-hybrid, gene05197-v1.0-hybrid, gene04249-v1.0-hybrid, gene18542-v1.0-hybrid,
gene12085-v1.0-hybrid, gene25710-v1.0-hybrid, gene29684-v1.0-hybrid, gene23698-v1.0-hybrid, gene12902-v1.0-hybrid, gene26403-v1.0-hybrid, gene18568-v1.0-hybrid, gene14214-v1.0-hybrid, gene31725-v1.0-hybrid, gene19889-v1.0-hybrid, gene10842-v1.0-hybrid, gene21486-v1.0-hybrid, gene31007-v1.0-hybrid, gene06526-v1.0-hybrid, gene03752-v1.0-hybrid, gene06417-v1.0-hybrid, gene01506-v1.0-hybrid, gene14900-v1.0-hybrid, gene29415-v1.0-hybrid, gene07053-v1.0-hybrid, gene26021-v1.0-hybrid, gene25405-v1.0-hybrid, gene34834-v1.0-hybrid, gene16424-v1.0-hybrid, gene02116-v1.0-hybrid,
gene13508-v1.0-hybrid, gene32587-v1.0-hybrid, gene24877-v1.0-hybrid, gene22724-v1.0-hybrid, gene08564-v1.0-hybrid, gene28127-v1.0-hybrid, gene30350-v1.0-hybrid, gene29445-v1.0-hybrid, gene22723-v1.0-hybrid, gene12927-v1.0-hybrid, gene28380-v1.0-hybrid, gene06479-v1.0-hybrid, gene17736-v1.0-hybrid, gene27990-v1.0-hybrid, gene06531-v1.0-hybrid, gene13161-v1.0-hybrid, gene22461-v1.0-hybrid, gene17907-v1.0-hybrid, gene00739-v1.0-hybrid, gene19746-v1.0-hybrid, gene19797-v1.0-hybrid, gene12380-v1.0-hybrid, gene32415-v1.0-hybrid, gene22217-v1.0-hybrid, gene10036-v1.0-hybrid,
gene11240-v1.0-hybrid, gene10069-v1.0-hybrid, gene28339-v1.0-hybrid, gene24938-v1.0-hybrid, gene10901-v1.0-hybrid, gene20086-v1.0-hybrid, gene21971-v1.0-hybrid, gene16568-v1.0-hybrid, gene23951-v1.0-hybrid, gene10996-v1.0-hybrid, gene23028-v1.0-hybrid, gene29426-v1.0-hybrid, gene29417-v1.0-hybrid, gene31368-v1.0-hybrid, gene30842-v1.0-hybrid, gene30760-v1.0-hybrid, gene13942-v1.0-hybrid, gene01793-v1.0-hybrid, gene29656-v1.0-hybrid, gene05174-v1.0-hybrid, gene15777-v1.0-hybrid, gene25265-v1.0-hybrid, gene03303-v1.0-hybrid, gene03783-v1.0-hybrid, gene15098-v1.0-hybrid,
gene16948-v1.0-hybrid, gene01505-v1.0-hybrid, gene22847-v1.0-hybrid, gene12454-v1.0-hybrid, gene12171-v1.0-hybrid, gene07571-v1.0-hybrid, gene25944-v1.0-hybrid, gene29165-v1.0-hybrid, gene18253-v1.0-hybrid, gene04398-v1.0-hybrid, gene21642-v1.0-hybrid, gene15787-v1.0-hybrid, gene23758-v1.0-hybrid, gene25547-v1.0-hybrid, gene19644-v1.0-hybrid, gene27065-v1.0-hybrid, gene09564-v1.0-hybrid, gene09043-v1.0-hybrid, gene32369-v1.0-hybrid, gene28486-v1.0-hybrid, gene07495-v1.0-hybrid, gene11208-v1.0-hybrid, gene15329-v1.0-hybrid, gene24609-v1.0-hybrid, gene17196-v1.0-hybrid,
gene26191-v1.0-hybrid, gene02618-v1.0-hybrid, gene00984-v1.0-hybrid, gene26899-v1.0-hybrid, gene00956-v1.0-hybrid, gene07956-v1.0-hybrid, gene14156-v1.0-hybrid, gene30165-v1.0-hybrid, gene31875-v1.0-hybrid, gene25585-v1.0-hybrid, gene21481-v1.0-hybrid, gene32239-v1.0-hybrid, gene21628-v1.0-hybrid, gene04889-v1.0-hybrid, gene21981-v1.0-hybrid, gene06047-v1.0-hybrid, gene25945-v1.0-hybrid, gene10117-v1.0-hybrid, gene00317-v1.0-hybrid, gene03820-v1.0-hybrid, gene13783-v1.0-hybrid, gene05710-v1.0-hybrid, gene23580-v1.0-hybrid, gene16524-v1.0-hybrid, gene25409-v1.0-hybrid,
gene25718-v1.0-hybrid, gene16954-v1.0-hybrid, gene32501-v1.0-hybrid, gene30526-v1.0-hybrid, gene08265-v1.0-hybrid, gene31695-v1.0-hybrid, gene24590-v1.0-hybrid, gene34012-v1.0-hybrid, gene00859-v1.0-hybrid, gene18317-v1.0-hybrid, gene19472-v1.0-hybrid, gene22155-v1.0-hybrid, gene11858-v1.0-hybrid, gene00186-v1.0-hybrid, gene31538-v1.0-hybrid, gene10074-v1.0-hybrid, gene09646-v1.0-hybrid, gene04240-v1.0-hybrid, gene34271-v1.0-hybrid, gene22210-v1.0-hybrid, gene16341-v1.0-hybrid, gene11851-v1.0-hybrid, gene02146-v1.0-hybrid, gene02027-v1.0-hybrid, gene12850-v1.0-hybrid,
gene10829-v1.0-hybrid, gene09504-v1.0-hybrid, gene18511-v1.0-hybrid, gene03302-v1.0-hybrid, gene29510-v1.0-hybrid, gene12169-v1.0-hybrid, gene14546-v1.0-hybrid, gene21898-v1.0-hybrid, gene12708-v1.0-hybrid, gene23386-v1.0-hybrid, gene01115-v1.0-hybrid, gene02145-v1.0-hybrid, gene31307-v1.0-hybrid, gene23217-v1.0-hybrid, gene01504-v1.0-hybrid, gene31302-v1.0-hybrid, gene23930-v1.0-hybrid, gene27375-v1.0-hybrid, gene05806-v1.0-hybrid, gene03281-v1.0-hybrid, gene28689-v1.0-hybrid, gene15225-v1.0-hybrid, gene14129-v1.0-hybrid, gene14742-v1.0-hybrid, gene16574-v1.0-hybrid,
gene13002-v1.0-hybrid, gene13769-v1.0-hybrid, gene08411-v1.0-hybrid, gene11388-v1.0-hybrid, gene05528-v1.0-hybrid, gene17908-v1.0-hybrid, gene21133-v1.0-hybrid, gene10654-v1.0-hybrid, gene30178-v1.0-hybrid, gene23249-v1.0-hybrid, gene24342-v1.0-hybrid, gene07810-v1.0-hybrid, gene25163-v1.0-hybrid, gene06558-v1.0-hybrid, gene05118-v1.0-hybrid, gene13554-v1.0-hybrid, gene24224-v1.0-hybrid, gene24692-v1.0-hybrid, gene20197-v1.0-hybrid, gene21047-v1.0-hybrid, gene22558-v1.0-hybrid, gene06875-v1.0-hybrid, gene23349-v1.0-hybrid, gene10819-v1.0-hybrid, gene13747-v1.0-hybrid,
gene11345-v1.0-hybrid, gene31381-v1.0-hybrid, gene26141-v1.0-hybrid, gene09393-v1.0-hybrid, gene25669-v1.0-hybrid, gene15131-v1.0-hybrid, gene28324-v1.0-hybrid, gene32195-v1.0-hybrid, gene04303-v1.0-hybrid, gene07745-v1.0-hybrid, gene01480-v1.0-hybrid, gene25137-v1.0-hybrid, gene18428-v1.0-hybrid, gene07816-v1.0-hybrid, gene28011-v1.0-hybrid, gene14820-v1.0-hybrid, gene05004-v1.0-hybrid, gene21296-v1.0-hybrid, gene22722-v1.0-hybrid, gene32162-v1.0-hybrid, gene02074-v1.0-hybrid, gene23552-v1.0-hybrid, gene16438-v1.0-hybrid, gene12022-v1.0-hybrid, gene11822-v1.0-hybrid,
gene09674-v1.0-hybrid, gene27048-v1.0-hybrid, gene21652-v1.0-hybrid, gene18799-v1.0-hybrid, gene27211-v1.0-hybrid, gene32425-v1.0-hybrid, gene01400-v1.0-hybrid, gene09957-v1.0-hybrid, gene20087-v1.0-hybrid, gene00985-v1.0-hybrid, gene31183-v1.0-hybrid, gene27675-v1.0-hybrid, gene14916-v1.0-hybrid, gene27751-v1.0-hybrid, gene10187-v1.0-hybrid, gene16095-v1.0-hybrid, gene09269-v1.0-hybrid, gene22742-v1.0-hybrid, gene13261-v1.0-hybrid, gene23985-v1.0-hybrid, gene29002-v1.0-hybrid, gene30587-v1.0-hybrid, gene18908-v1.0-hybrid, gene00284-v1.0-hybrid, gene27332-v1.0-hybrid,
gene13549-v1.0-hybrid, gene22586-v1.0-hybrid, gene25954-v1.0-hybrid, gene06520-v1.0-hybrid, gene26452-v1.0-hybrid, gene14743-v1.0-hybrid, gene25623-v1.0-hybrid, gene15788-v1.0-hybrid, gene02135-v1.0-hybrid, gene24657-v1.0-hybrid, gene18145-v1.0-hybrid, gene13040-v1.0-hybrid, gene22262-v1.0-hybrid, gene27691-v1.0-hybrid, gene33419-v1.0-hybrid, gene25838-v1.0-hybrid, gene21584-v1.0-hybrid, gene03648-v1.0-hybrid, gene32615-v1.0-hybrid, gene16376-v1.0-hybrid, gene01732-v1.0-hybrid, gene28283-v1.0-hybrid, gene18921-v1.0-hybrid, gene19635-v1.0-hybrid, gene16262-v1.0-hybrid,
gene12627-v1.0-hybrid, gene14488-v1.0-hybrid, gene06523-v1.0-hybrid, gene10093-v1.0-hybrid, gene11084-v1.0-hybrid, gene28448-v1.0-hybrid, gene30373-v1.0-hybrid, gene27184-v1.0-hybrid, gene14889-v1.0-hybrid, gene18870-v1.0-hybrid, gene28917-v1.0-hybrid, gene01983-v1.0-hybrid, gene17836-v1.0-hybrid, gene14789-v1.0-hybrid, gene07665-v1.0-hybrid, gene09755-v1.0-hybrid, gene13128-v1.0-hybrid, gene14710-v1.0-hybrid, gene14965-v1.0-hybrid, gene21496-v1.0-hybrid, gene24186-v1.0-hybrid, gene10281-v1.0-hybrid, gene11369-v1.0-hybrid, gene30832-v1.0-hybrid, gene18192-v1.0-hybrid,
gene19896-v1.0-hybrid, gene14465-v1.0-hybrid, gene10591-v1.0-hybrid, gene13039-v1.0-hybrid, gene23696-v1.0-hybrid, gene13962-v1.0-hybrid, gene15384-v1.0-hybrid, gene32077-v1.0-hybrid, gene25170-v1.0-hybrid, gene08950-v1.0-hybrid, gene00672-v1.0-hybrid, gene32237-v1.0-hybrid, gene24467-v1.0-hybrid, gene11854-v1.0-hybrid, gene01843-v1.0-hybrid, gene14893-v1.0-hybrid, gene17258-v1.0-hybrid, gene08840-v1.0-hybrid, gene26709-v1.0-hybrid, gene18869-v1.0-hybrid, gene10452-v1.0-hybrid, gene14234-v1.0-hybrid, gene09720-v1.0-hybrid, gene12376-v1.0-hybrid, gene21629-v1.0-hybrid,
gene26244-v1.0-hybrid, gene28916-v1.0-hybrid, gene02092-v1.0-hybrid, gene16486-v1.0-hybrid, gene30301-v1.0-hybrid, gene19095-v1.0-hybrid, gene01863-v1.0-hybrid, gene24637-v1.0-hybrid, gene19633-v1.0-hybrid, gene20099-v1.0-hybrid, gene15160-v1.0-hybrid, gene29015-v1.0-hybrid, gene24651-v1.0-hybrid, gene27353-v1.0-hybrid, gene17217-v1.0-hybrid, gene26002-v1.0-hybrid, gene12859-v1.0-hybrid, gene29901-v1.0-hybrid, gene13686-v1.0-hybrid, gene10353-v1.0-hybrid, gene24588-v1.0-hybrid, gene11101-v1.0-hybrid, gene31000-v1.0-hybrid, gene11337-v1.0-hybrid, gene28282-v1.0-hybrid,
gene22657-v1.0-hybrid, gene31696-v1.0-hybrid, gene23360-v1.0-hybrid, gene15563-v1.0-hybrid, gene18820-v1.0-hybrid, gene11309-v1.0-hybrid, gene00631-v1.0-hybrid, gene21445-v1.0-hybrid, gene27835-v1.0-hybrid, gene19816-v1.0-hybrid, gene32594-v1.0-hybrid, gene09000-v1.0-hybrid, gene10865-v1.0-hybrid, gene03178-v1.0-hybrid, gene11769-v1.0-hybrid, gene13294-v1.0-hybrid, gene32433-v1.0-hybrid, gene01525-v1.0-hybrid, gene10540-v1.0-hybrid, gene02660-v1.0-hybrid, gene16779-v1.0-hybrid, gene14293-v1.0-hybrid, gene01776-v1.0-hybrid, gene03222-v1.0-hybrid, gene28118-v1.0-hybrid,
gene17943-v1.0-hybrid, gene12899-v1.0-hybrid, gene27669-v1.0-hybrid, gene13089-v1.0-hybrid, gene11272-v1.0-hybrid, gene28887-v1.0-hybrid, gene05089-v1.0-hybrid, gene21920-v1.0-hybrid, gene09019-v1.0-hybrid, gene25722-v1.0-hybrid, gene18144-v1.0-hybrid, gene04291-v1.0-hybrid, gene24456-v1.0-hybrid, gene17458-v1.0-hybrid, gene11823-v1.0-hybrid, gene11338-v1.0-hybrid, gene11711-v1.0-hybrid, gene13533-v1.0-hybrid, gene25210-v1.0-hybrid, gene13913-v1.0-hybrid, gene11271-v1.0-hybrid, gene24302-v1.0-hybrid, gene06571-v1.0-hybrid, gene16242-v1.0-hybrid, gene26234-v1.0-hybrid,
gene09247-v1.0-hybrid, gene23859-v1.0-hybrid, gene15712-v1.0-hybrid, gene25135-v1.0-hybrid, gene26233-v1.0-hybrid, gene26880-v1.0-hybrid, gene28635-v1.0-hybrid, gene19645-v1.0-hybrid, gene18819-v1.0-hybrid, gene22926-v1.0-hybrid, gene18540-v1.0-hybrid, gene06866-v1.0-hybrid, gene19581-v1.0-hybrid, gene32414-v1.0-hybrid, gene29316-v1.0-hybrid, gene01526-v1.0-hybrid, gene21322-v1.0-hybrid, gene17430-v1.0-hybrid, gene12061-v1.0-hybrid, gene26708-v1.0-hybrid, gene06424-v1.0-hybrid, gene13250-v1.0-hybrid, gene30754-v1.0-hybrid, gene26481-v1.0-hybrid, gene34444-v1.0-hybrid,
gene28728-v1.0-hybrid, gene13293-v1.0-hybrid, gene07467-v1.0-hybrid, gene09377-v1.0-hybrid, gene23101-v1.0-hybrid, gene14963-v1.0-hybrid, gene27374-v1.0-hybrid, gene17005-v1.0-hybrid, gene05613-v1.0-hybrid, gene11275-v1.0-hybrid, gene04324-v1.0-hybrid, gene11927-v1.0-hybrid, gene00895-v1.0-hybrid, gene14080-v1.0-hybrid, gene08695-v1.0-hybrid, gene25721-v1.0-hybrid, gene31943-v1.0-hybrid, gene21297-v1.0-hybrid, gene03806-v1.0-hybrid, gene13127-v1.0-hybrid, gene14606-v1.0-hybrid, gene05448-v1.0-hybrid, gene23219-v1.0-hybrid, gene32015-v1.0-hybrid, gene23934-v1.0-hybrid,
gene18512-v1.0-hybrid, gene18282-v1.0-hybrid, gene08266-v1.0-hybrid, gene17354-v1.0-hybrid, gene14911-v1.0-hybrid, gene17446-v1.0-hybrid, gene08639-v1.0-hybrid, gene05158-v1.0-hybrid, gene28346-v1.0-hybrid, gene08949-v1.0-hybrid, gene13367-v1.0-hybrid, gene13774-v1.0-hybrid, gene12991-v1.0-hybrid, gene15457-v1.0-hybrid, gene18008-v1.0-hybrid, gene00519-v1.0-hybrid, gene14920-v1.0-hybrid, gene22018-v1.0-hybrid, gene11305-v1.0-hybrid, gene11561-v1.0-hybrid, gene23803-v1.0-hybrid, gene11855-v1.0-hybrid, gene12183-v1.0-hybrid, gene30844-v1.0-hybrid, gene32259-v1.0-hybrid,
gene20030-v1.0-hybrid, gene17328-v1.0-hybrid, gene12259-v1.0-hybrid, gene34760-v1.0-hybrid, gene19603-v1.0-hybrid, gene23644-v1.0-hybrid, gene07763-v1.0-hybrid, gene05585-v1.0-hybrid, gene18414-v1.0-hybrid, gene20425-v1.0-hybrid, gene31449-v1.0-hybrid, gene29429-v1.0-hybrid, gene06455-v1.0-hybrid, gene25765-v1.0-hybrid, gene18711-v1.0-hybrid, gene05801-v1.0-hybrid, gene22529-v1.0-hybrid, gene34082-v1.0-hybrid, gene26535-v1.0-hybrid, gene03972-v1.0-hybrid, gene31568-v1.0-hybrid, gene11850-v1.0-hybrid, gene32342-v1.0-hybrid, gene11485-v1.0-hybrid, gene10847-v1.0-hybrid,
gene18785-v1.0-hybrid, gene14919-v1.0-hybrid, gene11025-v1.0-hybrid, gene32616-v1.0-hybrid, gene32081-v1.0-hybrid, gene01315-v1.0-hybrid, gene23855-v1.0-hybrid, gene00533-v1.0-hybrid, gene20068-v1.0-hybrid, gene22654-v1.0-hybrid, gene10318-v1.0-hybrid, gene30146-v1.0-hybrid
